MapMan bin: Protein modification > phosphorylation > AGC protein kinase superfamily > protein kinase (AGC-VII/NDR)
Species: Vaccinium macrocarpon
Database: MapMan bin assignment (PLAZA 5.0)
Identifier: 18.4.6.4
Parent bin: Protein modification > phosphorylation > AGC protein kinase superfamily

Genes assigned to this bin (5):
vmacro17157 vmacro05078 vmacro08477 vmacro02677 vmacro21517
